Organism: Allium sativum
Source: MapMan bin assignment (PLAZA 5.0)

Genes assigned to this bin (2):
- Asa0G00545
- Asa2G00874

MapMan bin: Cellular respiration > pyruvate oxidation > mitochondrial pyruvate dehydrogenase complex > component E2
Identifier: 2.2.1.2
Parent bin: Cellular respiration > pyruvate oxidation > mitochondrial pyruvate dehydrogenase complex
